Pathway: PD-L1 expression and PD-1 checkpoint pathway in cancer - Vulpes lagopus (Arctic fox)
KEGG pathway vlg05235
Organism: Vulpes lagopus (Arctic fox) (Eukaryotes > Animals > Mammals > Carnivora)
Derived from the reference map by orthology, which does not show that the pathway is active here.
Class: Human Diseases > Cancer: overview

Programmed cell death 1 (PD1) and its ligand (PDL1) are key regulatory physiological immune checkpoints that maintain self-tolerance in the organism by regulating the degree of activation of T and B  cells amongst other immune cell types. In solid tumors, the PD-1/PD-L1 inhibitory pathway can be (mis-)used to silence the immune system by increasing the expression of PD-L1 on the tumor cell surface. Up-regulation of PD-L1 is caused by activation of pro-survival pathways MAPK and PI3K/Akt as well as transcriptional factors HIF-1, STAT3 and NF-kappa B. The MAPK and PI3K signalling pathways are activated by gene mutations and growth factors. PD-L1 on tumor cells may then engage the PD-1 receptors resulting in suppression of T-cell mediated immune response. Therapeutic antibodies blocking the PD-1/PD-L1 pathway by targeting PD-L1 or PD-1 are highly effective in rescuing T cell anti-tumor effector functions.

## Interactions and regulation (reference wiring, genes placed by orthology)
HIF1A induces expression of CD274.
EGF activates EGFR.
EGFR activates HRAS/KRAS/NRAS and PIK3CA group (PIK3CA, PIK3CB, PIK3CD, PIK3R2, PIK3R1, 121481416 [PIK3R1_2_3]).
PIK3CA group activates Phosphatidylinositol-3,4,5-trisphosphate.
Phosphatidylinositol-3,4,5-trisphosphate activates AKT2 group (AKT2, AKT3, AKT1, 121482375 [AKT]).
AKT2 group activates CHUK/IKBKB/IKBKG by phosphorylation.
AKT2 group indirectly activates MTOR.
MTOR activates RPS6KB2/RPS6KB1 by phosphorylation.
CHUK/IKBKB/IKBKG phosphorylates NFKBIB/NFKBIA/NFKBIE.
NFKBIB/NFKBIA/NFKBIE dissociates from NFKB1/RELA.
NFKB1/RELA induces expression of CD274.
HRAS/KRAS/NRAS activates RAF1.
RAF1 activates MAP2K1/MAP2K2 by phosphorylation.
MAP2K1/MAP2K2 activates MAPK1/MAPK3 by phosphorylation.
MAPK1/MAPK3 activates FOS/JUN.
FOS/JUN induces expression of CD274.
EML4/ALK activates HRAS/KRAS/NRAS and PIK3CA group.
PTEN has lost its interaction with Phosphatidylinositol-3,4,5-trisphosphate.
IFNG activates IFNGR1/IFNGR2.
IFNGR1/IFNGR2 activates HRAS/KRAS/NRAS, PIK3CA group and JAK1/JAK2.
JAK1/JAK2 activates STAT1/STAT3 by phosphorylation.
STAT1/STAT3 induces expression of CD274.
TLR2/TLR4/TLR9 activates the complex of MYD88 + TIRAP and TICAM1.
The complex of MYD88 + TIRAP indirectly activates TRAF6.
TRAF6 indirectly activates MAP2K1/MAP2K2.
MAPK1/MAPK3 activates NFATC1/NFATC2/NFATC3.
NFATC1/NFATC2/NFATC3 induces expression of CD274.
TICAM1 indirectly activates CHUK/IKBKB/IKBKG.
NFKB1/RELA dissociates from NFKBIB/NFKBIA/NFKBIE.
CD274 activates PDCD1.
PDCD1 binds PTPN6/PTPN11/121499421 [PTPN11].
PTPN6/PTPN11/121499421 [PTPN11] indirectly induces expression of BATF2/BATF/BATF3.
PTPN6/PTPN11/121499421 [PTPN11] indirectly inhibits CSNK2A1/CSNK2A2/CSNK2B.
PTPN6/PTPN11/121499421 [PTPN11] inhibits PRKCQ.
PTPN6/PTPN11/121499421 [PTPN11] inhibits PIK3CA group, 121491045 [ZAP70] and MAPK1/MAPK3 by dephosphorylation.
CSNK2A1/CSNK2A2/CSNK2B inhibits PTEN.
PTEN inhibits Phosphatidylinositol-3,4,5-trisphosphate by dephosphorylation.
121491045 [ZAP70] activates LAT by phosphorylation.
LAT binds PLCG1.
PLCG1 activates D-myo-Inositol 1,4,5-trisphosphate and Diacylglycerol.
Diacylglycerol activates RASGRP1.
RASGRP1 activates HRAS/KRAS/NRAS.
MAPK1/MAPK3 activates FOS/JUN by phosphorylation.
AKT2 group activates JUN.
JUN activates FOS/JUN.
PRKCQ activates NFKB1/RELA.
CD4 binds LCK.
LCK activates 121491045 [ZAP70] by phosphorylation.
CD247 indirectly activates PIK3CA group.
CD247 activates MAP3K3.
MAP3K3 activates MAP2K3 and MAP2K6 by phosphorylation.
MAP2K6 activates MAPK14 group (MAPK14, MAPK13, MAPK11, MAPK12) by phosphorylation.
MAP2K3 activates MAPK14 group by phosphorylation.
Calcium cation activates PPP3CB group (PPP3CB, PPP3CA, PPP3CC, PPP3R1, PPP3R2) and RASGRP1.
PPP3CB group activates NFATC2/NFATC1/NFATC3 by dephosphorylation.
CD28 activates PIK3CA group and PRKCQ.

## Genes
PIK3CA (121477352): phosphatidylinositol 4,5-bisphosphate 3-kinase catalytic subunit alpha isoform [K00922; EC 2.7.1.153]
PIK3CB (121478805): phosphatidylinositol 4,5-bisphosphate 3-kinase catalytic subunit beta isoform [K00922; EC 2.7.1.153]
PIK3CD (121499678): phosphatidylinositol 4,5-bisphosphate 3-kinase catalytic subunit delta isoform isoform X1 [K00922; EC 2.7.1.153]
PTEN (121475822): phosphatidylinositol 3,4,5-trisphosphate 3-phosphatase and dual-specificity protein phosphatase PTEN isoform X1 [K01110; EC 3.1.3.16, 3.1.3.48, 3.1.3.67]
PLCG1 (121477887): 1-phosphatidylinositol 4,5-bisphosphate phosphodiesterase gamma-1 isoform X1 [K01116; EC 3.1.4.11]
NFKB1 (121492781): nuclear factor NF-kappa-B p105 subunit isoform X1 [K02580]
NFKBIB (121484250): NF-kappa-B inhibitor beta [K02581]
121481416: phosphoinositide-3-kinase regulatory subunit alpha/beta/delta [K02649]
PIK3R2 (121494738): phosphatidylinositol 3-kinase regulatory subunit beta [K02649]
PIK3R1 (121496480): phosphatidylinositol 3-kinase regulatory subunit alpha isoform X1 [K02649]
HRAS (121472124): GTPase HRas isoform X1 [K02833]
CSNK2A1 (121478001): casein kinase II subunit alpha [K03097; EC 2.7.11.1]
CSNK2A2 (121497107): casein kinase II subunit alpha' [K03097; EC 2.7.11.1]
CSNK2B (121484179): casein kinase II subunit beta [K03115]
TRAF6 (121471306): TNF receptor-associated factor 6 [K03175; EC 2.3.2.27]
PPP3CB (121488319): serine/threonine-protein phosphatase 2B catalytic subunit beta isoform isoform X1 [K04348; EC 3.1.3.16]
PPP3CA (121493459): serine/threonine-protein phosphatase 2B catalytic subunit alpha isoform isoform X1 [K04348; EC 3.1.3.16]
PPP3CC (121497400): serine/threonine-protein phosphatase 2B catalytic subunit gamma isoform isoform X1 [K04348; EC 3.1.3.16]
RASGRP1 (121484511): RAS guanyl-releasing protein 1 [K04350]
EGF (121492863): pro-epidermal growth factor isoform X1 [K04357]
EGFR (121471236): epidermal growth factor receptor [K04361; EC 2.7.10.1]
RAF1 (121494281): RAF proto-oncogene serine/threonine-protein kinase isoform X1 [K04366; EC 2.7.11.1]
MAP2K1 (121484067): dual specificity mitogen-activated protein kinase kinase 1 isoform X1 [K04368; EC 2.7.12.2]
MAP2K2 (121495470): dual specificity mitogen-activated protein kinase kinase 2 [K04369; EC 2.7.12.2]
MAPK1 (121475510): mitogen-activated protein kinase 1 [K04371; EC 2.7.11.24]
MAPK3 (121486545): mitogen-activated protein kinase 3 [K04371; EC 2.7.11.24]
FOS (121493811): proto-oncogene c-Fos [K04379]
MAP3K3 (121473381): mitogen-activated protein kinase kinase kinase 3 [K04421; EC 2.7.11.25]
MAP2K3 (121499935): dual specificity mitogen-activated protein kinase kinase 3 [K04432; EC 2.7.12.2]
MAP2K6 (121473314): dual specificity mitogen-activated protein kinase kinase 6 isoform X1 [K04433; EC 2.7.12.2]
MAPK14 (121482054): mitogen-activated protein kinase 14 isoform X1 [K04441; EC 2.7.11.24]
MAPK13 (121485950): mitogen-activated protein kinase 13 isoform X1 [K04441; EC 2.7.11.24]
MAPK11 (121491672): mitogen-activated protein kinase 11 isoform X1 [K04441; EC 2.7.11.24]
MAPK12 (121491673): mitogen-activated protein kinase 12 isoform X1 [K04441; EC 2.7.11.24]
NFATC1 (121481950): nuclear factor of activated T-cells, cytoplasmic 1 isoform X1 [K04446]
JAK2 (121483167): tyrosine-protein kinase JAK2 isoform X1 [K04447; EC 2.7.10.2]
JUN (121500205): transcription factor AP-1 [K04448]
AKT2 (121482033): RAC-beta serine/threonine-protein kinase [K04456; EC 2.7.11.1]
121482375: LOW QUALITY PROTEIN: RAC-gamma serine/threonine-protein kinase-like [K04456; EC 2.7.11.1]
AKT3 (121488903): RAC-gamma serine/threonine-protein kinase isoform X1 [K04456; EC 2.7.11.1]
AKT1 (121493415): RAC-alpha serine/threonine-protein kinase [K04456; EC 2.7.11.1]
CHUK (121484113): inhibitor of nuclear factor kappa-B kinase subunit alpha isoform X1 [K04467; EC 2.7.11.10]
IFNG (121491993): interferon gamma [K04687]
RPS6KB2 (121471453): ribosomal protein S6 kinase beta-2 isoform X1 [K04688; EC 2.7.11.1]
RPS6KB1 (121472885): ribosomal protein S6 kinase beta-1 isoform X1 [K04688; EC 2.7.11.1]
STAT3 (121473042): signal transducer and activator of transcription 3 isoform X1 [K04692]
MYD88 (121478665): myeloid differentiation primary response protein MyD88 [K04729]
NFKBIA (121493914): NF-kappa-B inhibitor alpha [K04734]
RELA (121471268): transcription factor p65 isoform X1 [K04735]
ALK (121491291): ALK tyrosine kinase receptor [K05119; EC 2.7.10.1]
IFNGR1 (121485259): interferon gamma receptor 1 [K05132]
IFNGR2 (121479429): interferon gamma receptor 2 isoform X1 [K05133]
TIRAP (121501005): toll-interleukin 1 receptor (TIR) domain-containing adaptor protein [K05403]
PTPN6 (121479639): tyrosine-protein phosphatase non-receptor type 6 isoform X1 [K05697; EC 3.1.3.48]
TICAM1 (121495956): TIR domain-containing adapter molecule 1 [K05842]
LCK (121497458): tyrosine-protein kinase Lck isoform X1 [K05856; EC 2.7.10.2]
NFKBIE (121493724): NF-kappa-B inhibitor epsilon [K05872]
PPP3R1 (121490871): calcineurin subunit B type 1 [K06268]
PPP3R2 (121495449): calcineurin subunit B type 2 [K06268]
CD3D (121500522): T-cell surface glycoprotein CD3 delta chain [K06450]
CD3E (121499400): T-cell surface glycoprotein CD3 epsilon chain [K06451]
CD3G (121500171): T-cell surface glycoprotein CD3 gamma chain [K06452]
CD247 (121472894): T-cell surface glycoprotein CD3 zeta chain [K06453]
CD4 (121479658): T-cell surface glycoprotein CD4 [K06454]
CD28 (121480715): T-cell-specific surface glycoprotein CD28 [K06470]
PDCD1 (121497857): programmed cell death protein 1 [K06744]
CD274 (121484514): programmed cell death 1 ligand 1 isoform X1 [K06745]
MTOR (121496713): serine/threonine-protein kinase mTOR [K07203; EC 2.7.11.1]
IKBKB (121489510): inhibitor of nuclear factor kappa-B kinase subunit beta isoform X1 [K07209; EC 2.7.11.10]
IKBKG (121482779): NF-kappa-B essential modulator isoform X1 [K07210]
PTPN11 (121475547): tyrosine-protein phosphatase non-receptor type 11 isoform X1 [K07293; EC 3.1.3.48]
121499421: tyrosine-protein phosphatase non-receptor type 11-like isoform X1 [K07293; EC 3.1.3.48]
121491045: tyrosine-protein kinase ZAP-70 [K07360; EC 2.7.10.2]
LAT (121486346): linker for activation of T-cells family member 1 isoform X1 [K07362]
KRAS (121479900): GTPase KRas isoform X1 [K07827]
NRAS (121491321): GTPase NRas [K07828]
HIF1A (121493333): hypoxia-inducible factor 1 alpha [K08268]
BATF2 (121472233): ATF-like basic leucine zipper transcriptional factor [K09034]
BATF (121493200): ATF-like basic leucine zipper transcriptional factor [K09034]
BATF3 (121500704): ATF-like basic leucine zipper transcriptional factor [K09034]
TLR2 (121480909): toll-like receptor 2 isoform X1 [K10159]
TLR4 (121496246): toll-like receptor 4 isoform X1 [K10160]
TLR9 (121495795): toll-like receptor 9 [K10161]
JAK1 (121499401): tyrosine-protein kinase JAK1 [K11217; EC 2.7.10.2]
STAT1 (121480638): signal transducer and activator of transcription 1-alpha/beta [K11220]
EML4 (121491863): echinoderm microtubule-associated protein-like 4 [K15420]
NFATC2 (121478169): nuclear factor of activated T-cells, cytoplasmic 2 isoform X1 [K17332]
NFATC3 (121499454): nuclear factor of activated T-cells, cytoplasmic 3 isoform X1 [K17333]
PRKCQ (121498013): protein kinase C theta type [K18052; EC 2.7.11.13]
